# Nitrogen metabolism - Methylacidiphilum caldifontis
KEGG pathway mcao00910
Organism: Methylacidiphilum caldifontis (Prokaryotes > Bacteria > Verrucomicrobiota > Methylacidiphilum)
Genes are placed on KEGG's reference pathway by orthology. The organism may not use every step.
Class: Metabolism > Energy metabolism

## Assimilatory nitrate reduction, nitrate => ammonia (module M00531, complete in this genome)
1. Nitrate <=> Nitrite. Nitrite + Acceptor + H2O <=> Nitrate + Reduced acceptor (R00798, EC 1.7.99.-). Catalysed by assimilatory nitrate reductase catalytic subunit: IT6_01265.
2. Nitrite => Ammonia. Ammonia + 3 NAD+ + 2 H2O <=> Nitrite + 3 NADH + 3 H+ (R00787, EC 1.7.1.4). Catalysed by nitrite reductase [NAD(P)H] small subunit: IT6_01275; nitrite reductase [NAD(P)H] large subunit: IT6_01270. Alternatively: Ammonia + 3 NADP+ + 2 H2O <=> Nitrite + 3 NADPH + 3 H+ (R00789, EC 1.7.1.4). Catalysed by nitrite reductase [NAD(P)H] small subunit: IT6_01275; nitrite reductase [NAD(P)H] large subunit: IT6_01270.

## Nitrogen cycle (module M01069, partly present)
1. Nitrogen => Ammonia. 16 ATP + Nitrogen + 8 Reduced ferredoxin + 8 H+ + 16 H2O <=> 16 Orthophosphate + 16 ADP + 8 Oxidized ferredoxin + 2 Ammonia + Hydrogen (R05185, EC 1.18.6.1). Catalysed by nitrogenase molybdenum-iron protein alpha chain: nifD (IT6_04225); nitrogenase iron protein NifH: nifH (IT6_04230); nitrogenase molybdenum-iron protein beta chain: nifK (IT6_04220).
2. Ammonia => Hydroxylamine. Ammonia + Oxygen + Ubiquinol <=> Hydroxylamine + H2O + Ubiquinone (R00148, EC 1.14.99.39). Catalysed by methane/ammonia monooxygenase subunit B: IT6_09405, IT6_09945, IT6_09960; methane/ammonia monooxygenase subunit C: IT6_09395, IT6_09935, IT6_09950, IT6_09965.
3. Hydroxylamine => Nitrite. Hydroxylamine + H2O + 4 Ferricytochrome c <=> Nitrite + 4 Ferrocytochrome c + 5 H+ (R10164, EC 1.7.2.6). Catalysed by hydroxylamine dehydrogenase: IT6_06280.
4. Nitrite => Nitric oxide. Nitric oxide + H2O + Ferricytochrome c <=> Nitrite + Ferrocytochrome c + H+ (R00783, EC 1.7.2.1). Catalysed by nitrite reductase (NO-forming): IT6_01980. Alternatively: Nitric oxide + H2O + Oxidized azurin <=> Nitrite + Reduced azurin + H+ (R00785, EC 1.7.2.1). Catalysed by nitrite reductase (NO-forming): IT6_01980.
5. Nitric oxide => Nitrous oxide. 2 Nitric oxide + 2 Ferrocytochrome c + 2 H+ <=> Nitrous oxide + 2 Ferricytochrome c + H2O (R00294, EC 1.7.2.5). Catalysed by nitric oxide reductase subunit C: IT6_06630; nitric oxide reductase subunit B: IT6_06635.
6. Nitrous oxide => Nitrogen. Nitrogen + 2 Ferricytochrome c + H2O <=> Nitrous oxide + 2 Ferrocytochrome c + 2 H+ (R02804, EC 1.7.2.4). Catalysed by nitrous-oxide reductase: nosZ (IT6_04585).
7. From the product of step 4: Nitric oxide + Ammonia => Hydrazine. Reaction R09799. No gene is listed for this step.
8. Hydrazine => Nitrogen. Reaction R07174. No gene is listed for this step.

## Further reactions
- Ammonia => L-Glutamine. ATP + L-Glutamate + Ammonia <=> ADP + Orthophosphate + L-Glutamine (R00253, EC 6.3.1.2). Catalysed by glutamine synthetase: glnA (IT6_00820).
- L-Glutamine => L-Glutamate. 2 L-Glutamate + 2 Oxidized ferredoxin <=> L-Glutamine + 2-Oxoglutarate + 2 Reduced ferredoxin + 2 H+ (R00021, EC 1.4.7.1). Catalysed by glutamate synthase (ferredoxin): gltB (IT6_05785).
- L-Glutamate <=> Ammonia. L-Glutamate + NAD+ + H2O <=> 2-Oxoglutarate + Ammonia + NADH + H+ (R00243, EC 1.4.1.3). Catalysed by glutamate dehydrogenase (NAD(P)+): IT6_08675.
- L-Glutamate <=> Ammonia. L-Glutamate + NADP+ + H2O <=> 2-Oxoglutarate + Ammonia + NADPH + H+ (R00248, EC 1.4.1.3). Catalysed by glutamate dehydrogenase (NAD(P)+): IT6_08675.
- CO2 => HCO3-. HCO3- + H+ <=> CO2 + H2O (R10092, EC 4.2.1.1). Catalysed by carbonic anhydrase: IT6_09460.
- HCO3- + Cyanate => Carbamate. Cyanate + H+ + HCO3- <=> CO2 + Carbamate (R03546, EC 4.2.1.104). Catalysed by cyanate lyase: cynS (IT6_03590).

## Other genes on the map
- IT6_01280: NarK/NasA family nitrate transporter [K02575]
- IT6_01255: ABC transporter substrate-binding protein [K15578; EC 7.3.2.4]
- IT6_09400: methane monooxygenase [K10944; EC 1.14.18.3]
- IT6_09940: methane monooxygenase/ammonia monooxygenase subunit A [K10944; EC 1.14.18.3]
- IT6_09955: methane monooxygenase/ammonia monooxygenase subunit A [K10944; EC 1.14.18.3]

## Modules complete in this genome
- Assimilatory nitrate reduction, nitrate => ammonia (M00531)
- Nitrogen fixation, nitrogen => ammonia (M00175)
